A KEGG organism pathway
Organism: Candidatus Fermentimicrarchaeum limneticum (Prokaryotes > Archaea > Microcaldota > Fermentimicrarchaeum)
Projected from a reference pathway through KEGG orthologs, so not all of it need apply to this organism.

## Reactions
  Glycine <=> L-Serine. 5,10-Methylenetetrahydrofolate + Glycine + H2O <=> Tetrahydrofolate + L-Serine (R00945, EC 2.1.2.1). Catalysed by glycine hydroxymethyltransferase: Sv326_1123.
  L-Threonine => L-2-Amino-3-oxobutanoic acid. L-Threonine + NAD+ <=> L-2-Amino-3-oxobutanoic acid + NADH + H+ (R01465, EC 1.1.1.103). Catalysed by threonine 3-dehydrogenase: Sv326_0775.
  L-Serine => L-Tryptophan. L-Serine + Indoleglycerol phosphate <=> L-Tryptophan + D-Glyceraldehyde 3-phosphate + H2O (R02722, EC 4.2.1.20). Catalysed by tryptophan synthase beta chain: Sv326_0067, Sv326_0605.
  D-Glycerate => 2-Phospho-D-glycerate. D-Glycerate + ATP <=> 2-Phospho-D-glycerate + ADP (R08572, EC 2.7.1.165). Catalysed by glycerate 2-kinase: Sv326_0478.
  2-Phospho-D-glycerate <=> 3-Phospho-D-glycerate (R01518, EC 5.4.2.12). Catalysed by 2,3-bisphosphoglycerate-independent phosphoglycerate mutase: Sv326_0631.

## Other genes on the map
  Sv326_0776: 2-amino-3-ketobutyrate coenzyme

The pathway described above: Glycine, serine and threonine metabolism - Candidatus Fermentimicrarchaeum limneticum
KEGG pathway flt00260
Class: Metabolism > Amino acid metabolism

Serine is derived from 3-phospho-D-glycerate, an intermediate of glycolysis, and glycine is derived from serine. Threonine is an essential amino acid, which animals cannot synthesize. In bacteria and plants, threonine is derived from aspartate.
